Organism: Rattus norvegicus (translated from human by orthology)
Evidence: text mining, prediction, high-throughput screens or automatic expansion of pathway diagrams; not curated as such by hand

Text-mined or predicted regulation:
- Pitx2 (Pituitary homeobox 2) induces transcription of [this gene product] [ExTRI; PMID 12130547, 16879162, 20978111]
- F1M4Q6 induces transcription of [this gene product] [ExTRI; PMID 18272476, 18594277]
- A6HAA1 induces transcription of [this gene product] [ExTRI; PMID 10194769]
- A6KC47 induces transcription of [this gene product] [ExTRI; PMID 16322098]
- A6KIA1 induces transcription of [this gene product] [ExTRI; PMID 8370519]
- A6KMK2 represses transcription of [this gene product] [ExTRI, GEREDB; PMID 17445765]
- Ncor1 induces transcription of [this gene product] [ExTRI; PMID 9702189]
- Pitx1 (Pituitary homeobox 1) induces transcription of [this gene product] [ExTRI; PMID 16879162]
- Sp1 (Transcription factor Sp1) induces transcription of [this gene product] [ExTRI; PMID 11722845]
- Sp3 induces transcription of [this gene product] [ExTRI, GEREDB; PMID 11722845]
- Transcription factors without a cited paper, each regulates transcription of [this gene product]: A0A0G2JSI8, A0A8I6A7Z0, A6KCU0, Esr1, Esr2, Nfic, Rara [RegNetwork, TRED, DoRothEA confidence D]; Gata3 [PAZAR, DoRothEA confidence D]

Target: Pou1f1
Identifier: P10037
Protein name: Pituitary-specific positive transcription factor 1